A KEGG organism pathway
Organism: Haematobacter massiliensis (Prokaryotes > Bacteria > Alphaproteobacteria > Haematobacter)
Derived from the reference map by orthology, which does not show that the pathway is active here.

Reactions
  L-Aspartate => 4-Phospho-L-aspartate. ATP + L-Aspartate <=> ADP + 4-Phospho-L-aspartate (R00480, EC 2.7.2.4). Catalysed by aspartate kinase: HmaOT1_05245.
  Sulfate => Adenylyl sulfate. ATP + Sulfate <=> Diphosphate + Adenylyl sulfate (R00529, EC 2.7.7.4). Catalysed by sulfate adenylyltransferase: HmaOT1_04765.
  Pyruvate + L-Aspartate 4-semialdehyde => (2S,4S)-4-Hydroxy-2,3,4,5-tetrahydrodipicolinate. L-Aspartate 4-semialdehyde + Pyruvate <=> (2S,4S)-4-Hydroxy-2,3,4,5-tetrahydrodipicolinate + H2O (R10147, EC 4.3.3.7). Catalysed by 4-hydroxy-tetrahydrodipicolinate synthase: HmaOT1_04440, HmaOT1_14375.
  (2S,4S)-4-Hydroxy-2,3,4,5-tetrahydrodipicolinate => 2,3,4,5-Tetrahydrodipicolinate. 2,3,4,5-Tetrahydrodipicolinate + NAD+ + H2O <=> (2S,4S)-4-Hydroxy-2,3,4,5-tetrahydrodipicolinate + NADH + H+ (R04198, EC 1.17.1.8). Catalysed by 4-hydroxy-tetrahydrodipicolinate reductase: HmaOT1_10030.
  (2S,4S)-4-Hydroxy-2,3,4,5-tetrahydrodipicolinate => 2,3,4,5-Tetrahydrodipicolinate. 2,3,4,5-Tetrahydrodipicolinate + NADP+ + H2O <=> (2S,4S)-4-Hydroxy-2,3,4,5-tetrahydrodipicolinate + NADPH + H+ (R04199, EC 1.17.1.8). Catalysed by 4-hydroxy-tetrahydrodipicolinate reductase: HmaOT1_10030.

Other genes on the map
  HmaOT1_12615: aspartate-semialdehyde dehydrogenase [K00133; EC 1.2.1.11]

Name of this pathway: Monobactam biosynthesis - Haematobacter massiliensis
KEGG pathway hml00261
Class: Metabolism > Biosynthesis of other secondary metabolites
